Organism: Synergistes jonesii. Proteins placed by automatic annotation (unreviewed entries).

Other members. Genes: EH55_08825 (A0A073IUC8)

Pathway: tetrahydrofolate biosynthesis (cofactor biosynthesis) in Synergistes jonesii.
